A KEGG organism pathway
Organism: Cavenderia fasciculata (cellular slime mold) (Eukaryotes > Protists > Amoebozoa > Dictyostelia)
Genes are placed on KEGG's reference pathway by orthology. The organism may not use every step.

Reaction sequence 1:
Step 1: Propanoyl-CoA => (S)-Methylmalonyl-CoA. ATP + Propanoyl-CoA + HCO3- <=> ADP + Orthophosphate + (S)-Methylmalonyl-CoA (R01859, EC 6.4.1.3). Catalysed by propionyl-CoA carboxylase alpha subunit: pccA (DFA_03035); propionyl-CoA carboxylase beta subunit: pccB (DFA_02217).
Step 2: (S)-Methylmalonyl-CoA <=> (R)-Methylmalonyl-CoA. (R)-Methylmalonyl-CoA <=> (S)-Methylmalonyl-CoA (R02765, EC 5.1.99.1). Catalysed by methylmalonyl-CoA/ethylmalonyl-CoA epimerase: DFA_05445.
Step 3: (R)-Methylmalonyl-CoA <=> Succinyl-CoA (R00833, EC 5.4.99.2). Catalysed by methylmalonyl-CoA mutase: DFA_01795.

Reaction sequence 2:
Step 1: L-Leucine <=> 4-Methyl-2-oxopentanoate. L-Leucine + 2-Oxoglutarate <=> 4-Methyl-2-oxopentanoate + L-Glutamate (R01090, EC 2.6.1.42). Catalysed by branched-chain amino acid aminotransferase: bcaA (DFA_00591).
Step 2: 4-Methyl-2-oxopentanoate + Enzyme N6-(lipoyl)lysine => [Dihydrolipoyllysine-residue (2-methylpropanoyl)transferase] S-(3-methylbutanoyl)dihydrolipoyllysine. 4-Methyl-2-oxopentanoate + Thiamin diphosphate <=> 3-Methyl-1-hydroxybutyl-ThPP + CO2 (R07601, EC 1.2.4.4). Catalysed by 2-oxoisovalerate dehydrogenase E1 component subunit alpha: bkdA (DFA_07500); 2-oxoisovalerate dehydrogenase E1 component subunit beta: bkdB (DFA_02206). Then: 3-Methyl-1-hydroxybutyl-ThPP + Enzyme N6-(lipoyl)lysine <=> [Dihydrolipoyllysine-residue (2-methylpropanoyl)transferase] S-(3-methylbutanoyl)dihydrolipoyllysine + Thiamin diphosphate (R07602, EC 1.2.4.4). Catalysed by 2-oxoisovalerate dehydrogenase E1 component subunit alpha: bkdA; 2-oxoisovalerate dehydrogenase E1 component subunit beta: bkdB.
Step 3: [Dihydrolipoyllysine-residue (2-methylpropanoyl)transferase] S-(3-methylbutanoyl)dihydrolipoyllysine => 3-Methylbutanoyl-CoA + Enzyme N6-(dihydrolipoyl)lysine. 3-Methylbutanoyl-CoA + Enzyme N6-(dihydrolipoyl)lysine <=> CoA + [Dihydrolipoyllysine-residue (2-methylpropanoyl)transferase] S-(3-methylbutanoyl)dihydrolipoyllysine (R04097, EC 2.3.1.168). Catalysed by 2-oxoisovalerate dehydrogenase E2 component (dihydrolipoyl transacylase): bkdC (DFA_02597).
Step 4: Enzyme N6-(dihydrolipoyl)lysine => Enzyme N6-(lipoyl)lysine. Enzyme N6-(dihydrolipoyl)lysine + NAD+ <=> Enzyme N6-(lipoyl)lysine + NADH + H+ (R07618, EC 1.8.1.4). Catalysed by dihydrolipoyl dehydrogenase: lpd (DFA_06091), DFA_06299.
Step 5: From the product of step 3: 3-Methylbutanoyl-CoA => 3-Methylcrotonyl-CoA. 3-Methylbutanoyl-CoA + FAD <=> 3-Methylcrotonyl-CoA + FADH2 (R04095, EC 1.3.8.4). Catalysed by isovaleryl-CoA dehydrogenase: ivdA (DFA_01351).
Step 6: 3-Methylcrotonyl-CoA => 3-Methylglutaconyl-CoA. ATP + 3-Methylcrotonyl-CoA + HCO3- <=> ADP + Orthophosphate + 3-Methylglutaconyl-CoA (R04138, EC 6.4.1.4). Catalysed by 3-methylcrotonyl-CoA carboxylase alpha subunit: mccA (DFA_08600).
Step 7: 3-Methylglutaconyl-CoA <=> (S)-3-Hydroxy-3-methylglutaryl-CoA. (S)-3-Hydroxy-3-methylglutaryl-CoA <=> 3-Methylglutaconyl-CoA + H2O (R02085, EC 4.2.1.18). Catalysed by methylglutaconyl-CoA hydratase: auh (DFA_11904).
Step 8: (S)-3-Hydroxy-3-methylglutaryl-CoA => Acetoacetate. (S)-3-Hydroxy-3-methylglutaryl-CoA <=> Acetyl-CoA + Acetoacetate (R01360, EC 4.1.3.4). Catalysed by hydroxymethylglutaryl-CoA lyase: hmgL (DFA_08933).

Further reactions:
  3-Methyl-2-oxobutanoic acid + Thiamin diphosphate => 2-Methyl-1-hydroxypropyl-ThPP. 3-Methyl-2-oxobutanoic acid + Thiamin diphosphate <=> 2-Methyl-1-hydroxypropyl-ThPP + CO2 (R07599, EC 1.2.4.4). Catalysed by 2-oxoisovalerate dehydrogenase E1 component subunit alpha: bkdA; 2-oxoisovalerate dehydrogenase E1 component subunit beta: bkdB.
  2-Methyl-1-hydroxypropyl-ThPP + Enzyme N6-(lipoyl)lysine <=> [Dihydrolipoyllysine-residue (2-methylpropanoyl)transferase] S-(2-methylpropanoyl)dihydrolipoyllysine + Thiamin diphosphate (R07600, EC 1.2.4.4). Catalysed by 2-oxoisovalerate dehydrogenase E1 component subunit alpha: bkdA; 2-oxoisovalerate dehydrogenase E1 component subunit beta: bkdB.
  (S)-3-Methyl-2-oxopentanoic acid + Thiamin diphosphate => 2-Methyl-1-hydroxybutyl-ThPP. (S)-3-Methyl-2-oxopentanoic acid + Thiamin diphosphate <=> 2-Methyl-1-hydroxybutyl-ThPP + CO2 (R07603, EC 1.2.4.4). Catalysed by 2-oxoisovalerate dehydrogenase E1 component subunit alpha: bkdA; 2-oxoisovalerate dehydrogenase E1 component subunit beta: bkdB.
  Enzyme N6-(lipoyl)lysine + 2-Methyl-1-hydroxybutyl-ThPP => [Dihydrolipoyllysine-residue (2-methylpropanoyl)transferase] S-(2-methylbutanoyl)dihydrolipoyllysine + Thiamin diphosphate. 2-Methyl-1-hydroxybutyl-ThPP + Enzyme N6-(lipoyl)lysine <=> [Dihydrolipoyllysine-residue (2-methylpropanoyl)transferase] S-(2-methylbutanoyl)dihydrolipoyllysine + Thiamin diphosphate (R07604, EC 1.2.4.4). Catalysed by 2-oxoisovalerate dehydrogenase E1 component subunit alpha: bkdA; 2-oxoisovalerate dehydrogenase E1 component subunit beta: bkdB.
  [Dihydrolipoyllysine-residue (2-methylpropanoyl)transferase] S-(2-methylbutanoyl)dihydrolipoyllysine => (S)-2-Methylbutanoyl-CoA + Enzyme N6-(dihydrolipoyl)lysine. (S)-2-Methylbutanoyl-CoA + Enzyme N6-(dihydrolipoyl)lysine <=> CoA + [Dihydrolipoyllysine-residue (2-methylpropanoyl)transferase] S-(2-methylbutanoyl)dihydrolipoyllysine (R03174, EC 2.3.1.168). Catalysed by 2-oxoisovalerate dehydrogenase E2 component (dihydrolipoyl transacylase): bkdC.
  (S)-2-Methylbutanoyl-CoA => 2-Methylbut-2-enoyl-CoA. (S)-2-Methylbutanoyl-CoA + Acceptor <=> 2-Methylbut-2-enoyl-CoA + Reduced acceptor (R03172, EC 1.3.8.5). Catalysed by short-chain 2-methylacyl-CoA dehydrogenase: acadsb (DFA_08597).
  2-Methylbut-2-enoyl-CoA => (2S,3S)-3-Hydroxy-2-methylbutanoyl-CoA. (2S,3S)-3-Hydroxy-2-methylbutanoyl-CoA <=> 2-Methylbut-2-enoyl-CoA + H2O (R04204, EC 4.2.1.17). Catalysed by enoyl-CoA hydratase: DFA_08632, echs1 (DFA_05297).
  Acetyl-CoA <=> Acetoacetyl-CoA. 2 Acetyl-CoA <=> CoA + Acetoacetyl-CoA (R00238, EC 2.3.1.9). Catalysed by acetyl-CoA C-acetyltransferase: DFA_00266.
  Acetyl-CoA + Acetoacetyl-CoA => (S)-3-Hydroxy-3-methylglutaryl-CoA. (S)-3-Hydroxy-3-methylglutaryl-CoA + CoA <=> Acetyl-CoA + H2O + Acetoacetyl-CoA (R01978, EC 2.3.3.10). Catalysed by hydroxymethylglutaryl-CoA synthase: hgsA (DFA_02774), DFA_02224.
  [Dihydrolipoyllysine-residue (2-methylpropanoyl)transferase] S-(2-methylpropanoyl)dihydrolipoyllysine => 2-Methylpropanoyl-CoA + Enzyme N6-(dihydrolipoyl)lysine. 2-Methylpropanoyl-CoA + Enzyme N6-(dihydrolipoyl)lysine <=> CoA + [Dihydrolipoyllysine-residue (2-methylpropanoyl)transferase] S-(2-methylpropanoyl)dihydrolipoyllysine (R02662, EC 2.3.1.168). Catalysed by 2-oxoisovalerate dehydrogenase E2 component (dihydrolipoyl transacylase): bkdC.
  2-Methylpropanoyl-CoA => 2-Methylprop-2-enoyl-CoA. 2-Methylpropanoyl-CoA + Acceptor <=> 2-Methylprop-2-enoyl-CoA + Reduced acceptor (R02661, EC 1.3.8.5, 1.3.99.-). Catalysed by short-chain 2-methylacyl-CoA dehydrogenase: acadsb; isobutyryl-CoA dehydrogenase: acad8 (DFA_10801).
  2-Methylprop-2-enoyl-CoA => (S)-3-Hydroxyisobutyryl-CoA. 2-Methylprop-2-enoyl-CoA + H2O <=> (S)-3-Hydroxyisobutyryl-CoA (R04224, EC 4.2.1.17). Catalysed by enoyl-CoA hydratase: DFA_08632, echs1.
  (S)-3-Hydroxyisobutyryl-CoA => (S)-3-Hydroxyisobutyrate. (S)-3-Hydroxyisobutyryl-CoA + H2O <=> CoA + (S)-3-Hydroxyisobutyrate (R05064, EC 3.1.2.4). Catalysed by 3-hydroxyisobutyryl-CoA hydrolase: DFA_10028, DFA_11299, hibch (DFA_09941), DFA_05129, DFA_10031.
  (S)-3-Hydroxyisobutyrate <=> (S)-Methylmalonate semialdehyde. (S)-3-Hydroxyisobutyrate + NAD+ <=> (S)-Methylmalonate semialdehyde + NADH + H+ (R05066, EC 1.1.1.31). Catalysed by 3-hydroxyisobutyrate dehydrogenase: hibA (DFA_11558).
  (S)-Methylmalonate semialdehyde => Methylmalonate. (S)-Methylmalonate semialdehyde + NAD+ + H2O <=> Methylmalonate + NADH + H+ (R03869, EC 1.2.1.3). Catalysed by aldehyde dehydrogenase (NAD+): hydA (DFA_06161), DFA_08266; aldehyde dehydrogenase family 7 member A1: DFA_02437.
  Methylmalonate => (R)-Methylmalonyl-CoA. Methylmalonate + CoA + ATP <=> (R)-Methylmalonyl-CoA + AMP + Diphosphate (R03383, EC 6.2.1.-). Catalysed by malonyl-CoA/methylmalonyl-CoA synthetase: DFA_09639.
  3-Methylcrotonyl-CoA <=> 3-Hydroxyisovaleryl-CoA. 3-Hydroxyisovaleryl-CoA <=> 3-Methylcrotonyl-CoA + H2O (R04137, EC 4.2.1.17). Catalysed by enoyl-CoA hydratase: DFA_08632, echs1.
  Acetoacetate <=> Acetoacetyl-CoA. Succinyl-CoA + Acetoacetate <=> Succinate + Acetoacetyl-CoA (R00410, EC 2.8.3.5). Catalysed by 3-oxoacid CoA-transferase: oxct (DFA_09259).
  L-Valine <=> 3-Methyl-2-oxobutanoic acid. L-Valine + 2-Oxoglutarate <=> 3-Methyl-2-oxobutanoic acid + L-Glutamate (R01214, EC 2.6.1.42). Catalysed by branched-chain amino acid aminotransferase: bcaA.
  2-Methyl-3-oxopropanoate => Propanoyl-CoA. 2-Methyl-3-oxopropanoate + CoA + NAD+ <=> Propanoyl-CoA + CO2 + NADH + H+ (R00922, EC 1.2.1.27). Catalysed by malonate-semialdehyde dehydrogenase (acetylating) / methylmalonate-semialdehyde dehydrogenase: mmsdh (DFA_05561).
  L-Isoleucine <=> (S)-3-Methyl-2-oxopentanoic acid. L-Isoleucine + 2-Oxoglutarate <=> (S)-3-Methyl-2-oxopentanoic acid + L-Glutamate (R02199, EC 2.6.1.42). Catalysed by branched-chain amino acid aminotransferase: bcaA.
  L-3-Aminoisobutanoate <=> (S)-Methylmalonate semialdehyde. L-3-Aminoisobutanoate + 2-Oxoglutarate <=> (S)-Methylmalonate semialdehyde + L-Glutamate (R04188, EC 2.6.1.22). Catalysed by 4-aminobutyrate aminotransferase / (S)-3-amino-2-methylpropionate transaminase: gabT (DFA_07920).

Name of this pathway: Valine, leucine and isoleucine degradation - Cavenderia fasciculata (cellular slime mold)
KEGG pathway dfa00280
Class: Metabolism > Amino acid metabolism

Modules complete in this genome:
  Propanoyl-CoA metabolism, propanoyl-CoA => succinyl-CoA (M00741)
